Organism: Galdieria sulphuraria
Source: MapMan bin assignment (Mercator4 X4, Ensembl Plants 39)

Genes assigned to this bin (2):
- Gasu_47270 (mitochondrial protein translocase, MPT family)
- Gasu_01550 (mitochondrial protein translocase, MPT family)

MapMan bin: Protein translocation > mitochondrion > inner mitochondrion membrane TIM22 insertion system > Tim13 component
Identifier: 23.2.4.5
Parent bin: Protein translocation > mitochondrion > inner mitochondrion membrane TIM22 insertion system
